TRNA-queuosine biosynthesis in Candidatus Erwinia dacicola

Class: tRNA modification. Proteins placed by automatic annotation (unreviewed entries).

Member: preQ1 synthase (EC 1.7.1.13). Genes: queF (ACZ87_02364, A0A1E7YXR6)
  7-aminomethyl-7-carbaguanine + 2 NADP(+) = 7-cyano-7-carbaguanine + 2 NADPH + 3 H(+) [RHEA:13409]
Member: tRNA-guanosine(34) preQ1 transglycosylase (EC 2.4.2.29). Genes: tgt (ACZ87_00670, A0A1E7YXX2)
  7-aminomethyl-7-carbaguanine + guanosine(34) in tRNA = 7-aminomethyl-7-carbaguanosine(34) in tRNA + guanine [RHEA:24104]
Member: S-adenosylmethionine:tRNA ribosyltransferase-isomerase (EC 2.4.99.17). Genes: queA (ACZ87_00669, A0A1E7YXY0)
  7-aminomethyl-7-carbaguanosine(34) in tRNA + S-adenosyl-L-methionine = epoxyqueuosine(34) in tRNA + adenine + L-methionine + 2 H(+) [RHEA:32155]
Member: epoxyqueuosine reductase (EC 1.17.99.6). Genes: ACZ87_02805 (A0A1E7Z1T4)
  epoxyqueuosine(34) in tRNA + AH2 = queuosine(34) in tRNA + A + H2O [RHEA:32159]
